UMP biosynthesis via salvage pathway in Cicer arietinum

Class: Pyrimidine metabolism. Proteins placed by automatic annotation (unreviewed entries).

Sub-pathway: UMP from uridine
Step 1 of 1: uridine/cytidine kinase (EC 2.7.1.48). Genes: LOC101506685 (A0A1S2XJM0), LOC101489842 (A0A1S2Y6J4), LOC101498486 (A0A1S2Z580)
  uridine + ATP = UMP + ADP + H(+) [RHEA:16825]
  cytidine + ATP = CMP + ADP + H(+) [RHEA:24674]
Step 1 of 1: uridine/cytidine kinase (EC 2.7.1.48). Genes: LOC101494124 (A0A1S2XPL5), LOC101489181 (A0A1S2Z6A1)
  cytidine + ATP = CMP + ADP + H(+) [RHEA:24674]
  uridine + ATP = UMP + ADP + H(+) [RHEA:16825]

Not placed at a step:
Other members. Genes: LOC101513082 (A0A1S2YLS7), LOC101489842 (A0A1S3E771)
